Vradi11g05000 targets
Vigna radiata, PlantRegMap

Method: promoter scan with the factor's binding motif, no further support

Genes with the motif in their promoter (171):
Vradi0043s00190, Vradi0043s00690, Vradi0043s00850, Vradi0048s00430, Vradi0051s00130, Vradi0070s00020, Vradi0070s00470, Vradi0083s00700, Vradi0083s00710, Vradi0086s00020, Vradi0086s00510, Vradi0131s00060, Vradi0146s00110, Vradi0147s00040, Vradi0160s00140, Vradi0160s00330, Vradi0167s00240, Vradi0184s00350, Vradi0187s00090, Vradi0190s00220, Vradi01g01030, Vradi01g03220, Vradi01g04440, Vradi01g04500, Vradi01g05250,
Vradi01g06030, Vradi01g08040, Vradi01g08860, Vradi01g10850, Vradi01g10860, Vradi01g11420, Vradi01g11900, Vradi01g14630, Vradi0223s00400, Vradi0250s00090, Vradi0258s00080, Vradi0283s00050, Vradi0285s00010, Vradi02g01690, Vradi02g02530, Vradi02g03210, Vradi02g04080, Vradi02g04810, Vradi02g07920, Vradi02g12670, Vradi02g13080, Vradi02g13770, Vradi0309s00050, Vradi0332s00010, Vradi0337s00070,
Vradi0399s00030, Vradi03g00140, Vradi03g01340, Vradi03g02010, Vradi03g03460, Vradi03g04060, Vradi03g04490, Vradi03g04920, Vradi03g06010, Vradi03g06150, Vradi03g08010, Vradi0415s00050, Vradi0464s00020, Vradi0470s00010, Vradi04g00450, Vradi04g02260, Vradi04g03080, Vradi04g05670, Vradi04g11240, Vradi0507s00010, Vradi0517s00020, Vradi0599s00010, Vradi05g01560, Vradi05g01920, Vradi05g03010,
Vradi05g03030, Vradi05g04120, Vradi05g04230, Vradi05g04900, Vradi05g06380, Vradi05g06610, Vradi05g08500, Vradi05g09430, Vradi05g09620, Vradi05g11880, Vradi05g12440, Vradi05g12630, Vradi05g12820, Vradi05g13230, Vradi05g14840, Vradi05g17180, Vradi05g17700, Vradi05g19960, Vradi05g20300, Vradi05g20530, Vradi05g20540, Vradi05g20760, Vradi06g01300, Vradi06g01840, Vradi06g03610,
Vradi06g05070, Vradi06g06470, Vradi06g09830, Vradi06g10250, Vradi06g10670, Vradi06g12850, Vradi06g13830, Vradi07g00750, Vradi07g01630, Vradi07g01980, Vradi07g02720, Vradi07g06450, Vradi07g08370, Vradi07g09450, Vradi07g09780, Vradi07g10760, Vradi07g12240, Vradi07g13490, Vradi07g15240, Vradi07g17000, Vradi07g19370, Vradi07g19820, Vradi07g20040, Vradi07g20560, Vradi07g24240,
Vradi07g24390, Vradi07g25660, Vradi07g25940, Vradi07g26210, Vradi07g26720, Vradi07g29240, Vradi07g30040, Vradi07g30200, Vradi07g30480, Vradi08g04160, Vradi08g05630, Vradi08g05800, Vradi08g06550, Vradi08g07600, Vradi08g07680, Vradi08g07690, Vradi08g08220, Vradi08g11100, Vradi08g13620, Vradi08g15920, Vradi08g17630, Vradi09g01970, Vradi09g03310, Vradi09g05620, Vradi09g06050,
Vradi09g07150, Vradi09g07250, Vradi09g08360, Vradi10g01770, Vradi10g01970, Vradi10g02380, Vradi10g04110, Vradi10g04820, Vradi10g05330, Vradi10g06320, Vradi10g08090, Vradi10g12900, Vradi11g00110, Vradi11g00820, Vradi11g01940, Vradi11g03930, Vradi11g04210, Vradi11g05200, Vradi11g05360, Vradi11g06220, Vradi11g13140
